MapMan bin: Photosynthesis > photophosphorylation > photosystem I > PS-I complex > component PsaF
Species: Acer truncatum
Database: MapMan bin assignment (PLAZA 5.0)
Identifier: 1.1.4.2.6
Parent bin: Photosynthesis > photophosphorylation > photosystem I > PS-I complex

Genes assigned to this bin (1):
- Atru.chr10.620
